# A0A8I5ZNE7
Organism: Rattus norvegicus (translated from human by orthology)
Identifier: A0A8I5ZNE7

Regulation collected from pathway and interaction resources:
1. Csnk2a1 (Casein kinase II subunit alpha) acts on A0A8I5ZNE7 [PhosphoSite; PMID 30348842]
2. Signalling regulators without a cited paper, each inhibits A0A8I5ZNE7: Snca [Wang]
3. A0A0G2JSI8 regulates transcription of A0A8I5ZNE7 [HTRIdb; PMID 20610535]
4. Brca2 regulates transcription of A0A8I5ZNE7 [TRRUST; PMID 17563742]
5. Binding partners, no direction known: A0A023IKC9 [Macrophage, Wang; PMID 15653075]; A0A8I5ZT40 [HuRI, IntAct; PMID 25416956, 31515488, 32296183]; A0A8I6A8J5 [HINT, Wang; PMID 19615732, 26496610, 27342858, 27428775, 27791164, 28292943, 29636472, 30479383, 33961781, 35477760, 35858375]; A0A8I6ADL0 [HINT, Macrophage, Wang; PMID 27342858, 27428775, 27791164, 28292943, 28541292, 29636472, 30479383, 32783951, 33961781, 35477760, 35858375, 9476896]; A6IDU4 [HINT, IntAct, Lit-BM-17, Wang; PMID 17563742, 27342858, 27428775, 27791164, 28541292, 29636472, 30479383, 32783951, 35271311, 35477760, 35858375, 25416956, 15610744, 16239144, 18775730, 24515614]; A6JUD4 [HINT, Macrophage, Wang; PMID 19490896, 33961781, 9476896]; A6JWF9 [HINT, Macrophage, Wang; PMID 27342858, 27428775, 27791164, 28292943, 29636472, 30479383, 32783951, 33961781, 35271311, 35477760, 35858375, 9476896]; A6K5A1 [Macrophage, Wang; PMID 9476896]; A6KDZ6 [HINT, Macrophage, Wang; PMID 33961781, 35271311, 9476896]; Brca2 [SPIKE; PMID 17563742]; Psma1 [Macrophage, Wang; PMID 15653075, 9620878, 9741626]; Psma2 [HINT, Macrophage, Wang; PMID 33961781, 35271311, 15653075, 9620878, 9741626]; Psma3 [Macrophage, Wang; PMID 15653075, 9620878, 9741626]; Psma4 [Macrophage, Wang; PMID 15653075, 9620878, 9741626]; Psma5 [Macrophage, Wang; PMID 15653075, 9620878, 9741626]; Psma7 [Macrophage, Wang; PMID 15653075, 9620878, 9741626]; Psmb1 [Macrophage, Wang; PMID 9620878, 9741626]; Psmb2 [Macrophage, Wang; PMID 9620878, 9741626]; Psmb3 [HINT, Macrophage, Wang; PMID 33961781, 35271311, 15653075, 9620878, 9741626]; Psmb4 [HINT, Macrophage, Wang; PMID 33961781, 35271311, 15653075, 9620878, 9741626]; Psmb5 [Macrophage, Wang; PMID 9620878, 9741626]; Psmb6 [Macrophage, Wang; PMID 15653075, 9620878, 9741626]; Psmb6l1 [Macrophage, Wang; PMID 15653075, 9620878, 9741626]; Psmb7 [Macrophage, Wang; PMID 15653075, 9620878, 9741626]; Psmb8 [Macrophage, Wang; PMID 15653075, 9620878, 9741626]; Psmc1 [HINT, Macrophage, Wang; PMID 26496610, 30479383, 33961781, 35271311, 9476896]; Psmc3 [HINT, Macrophage, Wang; PMID 33961781, 35271311, 9476896]; Psmc4 [HINT, Macrophage, Wang; PMID 27791164, 28292943, 29636472, 30479383, 32783951, 33961781, 35271311, 35477760, 35858375, 9476896]; Psmc5 [HINT, Macrophage, Wang; PMID 19490896, 27428775, 27791164, 28292943, 29636472, 30479383, 32783951, 33961781, 35271311, 35477760, 35858375, 9476896]; Psmd10 [HINT, IntAct, SPIKE, Wang; PMID 17353931, 33961781, 35271311, 17145710]
6. Binding partners, no direction known: Psmd11 [HINT, Macrophage, Wang; PMID 27342858, 27428775, 27791164, 29636472, 30479383, 32783951, 33961781, 35271311, 35477760, 35858375, 9476896]; Psmd12 [HINT, Wang; PMID 33961781, 35271311]; Psmd13 [HINT, IntAct, Macrophage, SPIKE, Wang; PMID 17353931, 33961781, 35271311, 9476896]; Psmd2 [HINT, IntAct, Macrophage, Wang; PMID 33961781, 35271311, 25036637, 9476896]; Psmd4 [HINT, IntAct, Macrophage, SPIKE, Wang; PMID 16990800, 33961781, 35271311, 9476896]; Psmd6 [HINT, IntAct, Macrophage, SPIKE, Wang; PMID 17353931, 27342858, 27428775, 27791164, 28292943, 28541292, 29636472, 30479383, 32783951, 33961781, 35271311, 35477760, 35858375, 9476896, 17145710]; Psmd7 [HINT, Macrophage, Wang; PMID 19615732, 27342858, 27428775, 27791164, 28292943, 28541292, 29636472, 30479383, 32783951, 33961781, 35271311, 35477760, 35858375, 9476896]; Psmd8 [HINT, Macrophage, Wang; PMID 27342858, 27428775, 27791164, 28292943, 28541292, 29636472, 30479383, 32783951, 33961781, 35477760, 35858375, 9476896]; Traf6 [CancerCellMap, InnateDB, NetPath, SPIKE, Wang; PMID 14743216, 17145710]; Uchl5 [HINT, Wang; PMID 18922472, 19490896, 19615732, 33961781, 35271311]